Methylglyoxal degradation in Desulfuromonas acetoxidans DSM 684

Class: Secondary metabolite metabolism. Proteins placed by automatic annotation (unreviewed entries).

Sub-pathway: (R)-lactate from methylglyoxal
Step 2 of 2: hydroxyacylglutathione hydrolase (EC 3.1.2.6). Genes: gloB (Dace_2942, Q1K398)
  an S-(2-hydroxyacyl)glutathione + H2O = a 2-hydroxy carboxylate + glutathione + H(+) [RHEA:21864]
